Organism: Candidatus Regiella insecticola 5.15. Proteins placed by automatic annotation (unreviewed entries).

Sub-pathway: L-proline from L-glutamate 5-semialdehyde
Step 1 of 1: pyrroline-5-carboxylate reductase (EC 1.5.1.2). Genes: proC (Rin_00022670, G2H2G6)
  L-proline + NADP(+) = (S)-1-pyrroline-5-carboxylate + NADPH + 2 H(+) [RHEA:14109]
  L-proline + NAD(+) = (S)-1-pyrroline-5-carboxylate + NADH + 2 H(+) [RHEA:14105]

Pathway: L-proline biosynthesis (amino-acid biosynthesis) in Candidatus Regiella insecticola 5.15.
